Organism: Triticum aestivum
Source: MapMan bin assignment (PLAZA 5.0)

Genes assigned to this bin (6):
- LOC123067018 (syntaxin-71)
- LOC123116092 (syntaxin-71)
- LOC123121329 (syntaxin-71)
- LOC123144463 (syntaxin-71)
- LOC123182968 (syntaxin-71)
- TraesCS1D03G0486600

MapMan bin: Vesicle trafficking > post-Golgi trafficking > target membrane fusion > membrane fusion complexes > Qc-type SNARE components > SYP7-group component
Identifier: 22.3.5.1.4.3
Parent bin: Vesicle trafficking > post-Golgi trafficking > target membrane fusion > membrane fusion complexes > Qc-type SNARE components
